CDP-diacylglycerol biosynthesis in Balaenoptera physalus

Class: Phospholipid metabolism. Proteins placed by automatic annotation (unreviewed entries).

Sub-pathway: CDP-diacylglycerol from sn-glycerol 3-phosphate
Step 3 of 3: phosphatidate cytidylyltransferase (EC 2.7.7.41). Genes: E2I00_010615 (A0A643BR51)
  a 1,2-diacyl-sn-glycero-3-phosphate + CTP + H(+) = a CDP-1,2-diacyl-sn-glycerol + diphosphate [RHEA:16229]
  1-octadecanoyl-2-(9Z,12Z-octadecadienoyl)-sn-glycero-3-phosphate + CTP + H(+) = 1-octadecanoyl-2-(9Z,12Z-octadecadienoyl)-sn-glycero-3-cytidine-5'-diphosphate + diphosphate [RHEA:45660]
  1-octadecanoyl-2-(5Z,8Z,11Z,14Z-eicosatetraenoyl)-sn-glycero-3-phosphate + CTP + H(+) = 1-octadecanoyl-2-(5Z,8Z,11Z,14Z-eicosatetraenoyl)-sn-glycero-3-cytidine-5'-diphosphate + diphosphate [RHEA:45648]
  1-octadecanoyl-2-(9Z-octadecenoyl)-sn-glycero-3-phosphate + CTP + H(+) = 1-octadecanoyl-2-(9Z-octadecenoyl)-sn-glycero-3-cytidine-5'-diphosphate + diphosphate [RHEA:45664]
  1,2-di-(9Z,12Z-octadecadienoyl)-sn-glycero-3-phosphate + CTP + H(+) = 1,2-di-(9Z,12Z-octadecadienoyl)-sn-glycero-3-cytidine-5'-diphosphate + diphosphate [RHEA:45672]
  1,2-di-(9Z-octadecenoyl)-sn-glycero-3-phosphate + CTP + H(+) = 1,2-di-(9Z-octadecenoyl)-sn-glycero-3-cytidine-5'-diphosphate + diphosphate [RHEA:45676]
  1-hexadecanoyl-2-(5Z,8Z,11Z,14Z-eicosatetraenoyl)-sn-glycero-3-phosphate + CTP + H(+) = 1-hexadecanoyl-2-(5Z,8Z,11Z,14Z-eicosatetraenoyl)-sn-glycero-3-cytidine-5'-diphosphate + diphosphate [RHEA:45652]
  1-octadecanoyl-2-(4Z,7Z,10Z,13Z,16Z,19Z-docosahexaenoyl)-sn-glycero-3-phosphate + CTP + H(+) = 1-octadecanoyl-2-(4Z,7Z,10Z,13Z,16Z,19Z-docosahexaenoyl)-sn-glycero-3-cytidine-5'-diphosphate + diphosphate [RHEA:45668]
  1,2-di-(5Z,8Z,11Z,14Z)-eicosatetraenoyl-sn-glycero-3-phosphate + CTP + H(+) = 1,2-di-(5Z,8Z,11Z,14Z-eicosatetraenoyl)-sn-glycero-3-cytidine-5'-diphosphate + diphosphate [RHEA:45656]
Step 3 of 3: phosphatidate cytidylyltransferase (EC 2.7.7.41). Genes: E2I00_019668 (A0A643C9B4)
  a 1,2-diacyl-sn-glycero-3-phosphate + CTP + H(+) = a CDP-1,2-diacyl-sn-glycerol + diphosphate [RHEA:16229]
  1-octadecanoyl-2-(4Z,7Z,10Z,13Z,16Z,19Z-docosahexaenoyl)-sn-glycero-3-phosphate + CTP + H(+) = 1-octadecanoyl-2-(4Z,7Z,10Z,13Z,16Z,19Z-docosahexaenoyl)-sn-glycero-3-cytidine-5'-diphosphate + diphosphate [RHEA:45668]
  1-hexadecanoyl-2-(5Z,8Z,11Z,14Z-eicosatetraenoyl)-sn-glycero-3-phosphate + CTP + H(+) = 1-hexadecanoyl-2-(5Z,8Z,11Z,14Z-eicosatetraenoyl)-sn-glycero-3-cytidine-5'-diphosphate + diphosphate [RHEA:45652]
  1,2-di-(9Z-octadecenoyl)-sn-glycero-3-phosphate + CTP + H(+) = 1,2-di-(9Z-octadecenoyl)-sn-glycero-3-cytidine-5'-diphosphate + diphosphate [RHEA:45676]
  1,2-di-(5Z,8Z,11Z,14Z)-eicosatetraenoyl-sn-glycero-3-phosphate + CTP + H(+) = 1,2-di-(5Z,8Z,11Z,14Z-eicosatetraenoyl)-sn-glycero-3-cytidine-5'-diphosphate + diphosphate [RHEA:45656]
  1,2-di-(9Z,12Z-octadecadienoyl)-sn-glycero-3-phosphate + CTP + H(+) = 1,2-di-(9Z,12Z-octadecadienoyl)-sn-glycero-3-cytidine-5'-diphosphate + diphosphate [RHEA:45672]
  1-octadecanoyl-2-(5Z,8Z,11Z,14Z-eicosatetraenoyl)-sn-glycero-3-phosphate + CTP + H(+) = 1-octadecanoyl-2-(5Z,8Z,11Z,14Z-eicosatetraenoyl)-sn-glycero-3-cytidine-5'-diphosphate + diphosphate [RHEA:45648]
  1-octadecanoyl-2-(9Z,12Z-octadecadienoyl)-sn-glycero-3-phosphate + CTP + H(+) = 1-octadecanoyl-2-(9Z,12Z-octadecadienoyl)-sn-glycero-3-cytidine-5'-diphosphate + diphosphate [RHEA:45660]
  1-octadecanoyl-2-(9Z-octadecenoyl)-sn-glycero-3-phosphate + CTP + H(+) = 1-octadecanoyl-2-(9Z-octadecenoyl)-sn-glycero-3-cytidine-5'-diphosphate + diphosphate [RHEA:45664]

Not placed at a step:
Other members. Genes: E2I00_010177 (A0A6A1QCH6)
